# RNA biosynthesis > transcriptional regulation > B3  transcription factor superfamily > transcription factor (RAV/NGATHA)

Organism: Triticum dicoccoides
Source: MapMan bin assignment (PLAZA 5.0)

Genes assigned to this bin (34):
- LOC119266852 (AP2/ERF and B3 domain-containing protein Os01g0141000-like)
- LOC119274601 (AP2/ERF and B3 domain-containing protein Os01g0141000-like)
- LOC119276692 (AP2/ERF and B3 domain-containing protein Os01g0693400-like)
- LOC119286318 (B3 domain-containing protein Os11g0156000-like)
- LOC119289963 (AP2/ERF and B3 domain-containing protein Os05g0549800-like)
- LOC119292054 (B3 domain-containing protein Os03g0120900-like)
- LOC119295456 (B3 domain-containing protein Os11g0156000-like)
- LOC119302396 (B3 domain-containing protein Os11g0156000-like)
- LOC119308224 (B3 domain-containing protein Os11g0156000-like)
- LOC119317446 (B3 domain-containing protein Os02g0683500-like)
- LOC119333835 (B3 domain-containing protein Os06g0107800-like)
- LOC119339272 (B3 domain-containing protein Os06g0107800-like)
- LOC119356484 (B3 domain-containing protein Os11g0156000-like)
- LOC119365669 (B3 domain-containing protein Os11g0156000-like)
- TRIDC1AG030400
- TRIDC1AG054700
- TRIDC1AG054710
- TRIDC1BG035890
- TRIDC1BG062600
- TRIDC1BG062620
- TRIDC1BG062640
- TRIDC3AG006200
- TRIDC3AG006290
- TRIDC3AG038870
- TRIDC3BG008320
- TRIDC3BG008350
- TRIDC3BG008420
- TRIDC4AG068640
- TRIDC4AG068990
- TRIDC4BG054720
- TRIDC4BG054730
- TRIDC5AG070830
- TRIDC5AG070840
- TRIDC6BG046830

Identifier: 15.5.5.3
Parent bin: RNA biosynthesis > transcriptional regulation > B3  transcription factor superfamily
